Polypeptide chain elongation in Lacimicrobium alkaliphilum

Class: Protein biosynthesis. Proteins placed by automatic annotation (unreviewed entries).

Other members. Genes: efp (AT746_17285, A0A0U2ZBJ4)
